One subsystem of sjapgem S.japonica carotenoid curated, a genome-scale metabolic model of Saccharina japonica: 3 reactions and 3 genes.

reaction | equation | compartment | EC | gene rule | PMID
sulfate adenylyltransferase | H+ + ATP + sulfate <=> diphosphate + adenosine 5'-phosphosulfate | cytosol | - | (SJ04851) or (SJ09890) | -
phosphoadenylyl-sulfate reductase | adenosine 5'-phosphosulfate + a reduced thioredoxin => sulfite + AMP + an oxidized thioredoxin + 2 H+ | cytosol | - | SJ19972 | -
hydrogen-sulfide:NADP+ oxidoreductase | 5 H+ + sulfite + 3 NADPH => 3 H2O + 3 NADP+ + hydrogen sulfide | cytosol | - | - | -

Subsystem: assimilatory sulfate reduction III